Scf00026.g3343 targets
Utricularia gibba, PlantRegMap

Method: promoter motif matches that lie in conserved elements or pass the FunTFBS conservation filter

Targets with a functional binding site (FunTFBS) (82):
Scf00001.g369, Scf00001.g373, Scf00004.g784, Scf00004.g798, Scf00004.g799, Scf00004.g890, Scf00005.g949, Scf00007.g1335, Scf00008.g1415, Scf00012.g1907, Scf00013.g1961, Scf00015.g2169, Scf00022.g3050, Scf00022.g3069, Scf00025.g3276, Scf00025.g3297, Scf00028.g3610, Scf00029.g3721, Scf00037.g4410, Scf00038.g4529, Scf00039.g4581, Scf00045.g5114, Scf00052.g5628, Scf00052.g5629, Scf00053.g5664,
Scf00053.g5669, Scf00057.g5981, Scf00066.g6538, Scf00066.g6539, Scf00071.g6845, Scf00077.g7170, Scf00079.g7268, Scf00079.g7269, Scf00080.g7362, Scf00080.g7363, Scf00089.g7880, Scf00090.g7908, Scf00090.g7909, Scf00097.g8319, Scf00107.g8828, Scf00130.g9896, Scf00151.g10700, Scf00157.g10892, Scf00165.g11240, Scf00229.g13230, Scf00290.g14787, Scf00297.g14942, Scf00341.g15847, Scf00344.g15912, Scf00346.g15958,
Scf00349.g16005, Scf00353.g16110, Scf00370.g16432, Scf00387.g16757, Scf00389.g16797, Scf00417.g17314, Scf00454.g17951, Scf00467.g18155, Scf00473.g18248, Scf00493.g18566, Scf00518.g18938, Scf00571.g19603, Scf00585.g19776, Scf00589.g19829, Scf00624.g20180, Scf00699.g20929, Scf00701.g20952, Scf00723.g21156, Scf00739.g21311, Scf00748.g21393, Scf00777.g21665, Scf00777.g21666, Scf00787.g21758, Scf00801.g21879, Scf00807.g21930,
Scf00818.g22006, Scf00851.g22257, Scf00855.g22287, Scf01019.g23289, Scf01019.g23290, Scf01140.g23901, Scf01275.g24378

Targets with a motif in a conserved element (540):
Scf00001.g116, Scf00001.g125, Scf00001.g137, Scf00001.g139, Scf00001.g220, Scf00001.g225, Scf00001.g226, Scf00001.g231, Scf00001.g236, Scf00001.g255, Scf00001.g288, Scf00001.g300, Scf00001.g380, Scf00001.g62, Scf00001.g95, Scf00002.g483, Scf00002.g505, Scf00002.g506, Scf00002.g527, Scf00002.g567, Scf00002.g574, Scf00003.g698, Scf00003.g708, Scf00003.g739, Scf00003.g740,
Scf00004.g792, Scf00004.g800, Scf00004.g801, Scf00005.g941, Scf00005.g942, Scf00005.g987, Scf00006.g1107, Scf00006.g1147, Scf00007.g1227, Scf00007.g1274, Scf00007.g1291, Scf00007.g1334, Scf00007.g1339, Scf00008.g1343, Scf00008.g1363, Scf00009.g1555, Scf00009.g1585, Scf00010.g1644, Scf00011.g1764, Scf00011.g1803, Scf00012.g1880, Scf00012.g1884, Scf00012.g1896, Scf00013.g1951, Scf00013.g2022,
Scf00013.g2023, Scf00013.g2030, Scf00013.g2031, Scf00013.g2034, Scf00013.g2049, Scf00013.g2050, Scf00014.g2075, Scf00014.g2077, Scf00016.g2310, Scf00017.g2442, Scf00017.g2468, Scf00018.g2595, Scf00018.g2617, Scf00019.g2645, Scf00019.g2652, Scf00019.g2660, Scf00019.g2679, Scf00019.g2686, Scf00019.g2705, Scf00019.g2706, Scf00020.g2811, Scf00020.g2812, Scf00020.g2836, Scf00020.g2842, Scf00021.g2882,
Scf00021.g2898, Scf00021.g2960, Scf00023.g3141, Scf00024.g3168, Scf00024.g3185, Scf00025.g3271, Scf00026.g3367, Scf00027.g3445, Scf00027.g3448, Scf00028.g3524, Scf00028.g3561, Scf00028.g3572, Scf00028.g3573, Scf00028.g3621, Scf00028.g3626, Scf00029.g3644, Scf00030.g3759, Scf00030.g3778, Scf00031.g3902, Scf00031.g3938, Scf00032.g3949, Scf00032.g3959, Scf00032.g3960, Scf00032.g3962, Scf00032.g3973,
Scf00033.g4044, Scf00033.g4045, Scf00033.g4049, Scf00033.g4089, Scf00034.g4109, Scf00034.g4134, Scf00034.g4155, Scf00035.g4246, Scf00038.g4462, Scf00038.g4503, Scf00039.g4575, Scf00040.g4625, Scf00040.g4626, Scf00041.g4747, Scf00043.g4880, Scf00044.g5005, Scf00044.g5019, Scf00044.g5042, Scf00045.g5097, Scf00046.g5201, Scf00048.g5282, Scf00048.g5288, Scf00048.g5309, Scf00048.g5310, Scf00050.g5445,
Scf00050.g5477, Scf00050.g5484, Scf00051.g5506, Scf00052.g5597, Scf00053.g5644, Scf00053.g5700, Scf00054.g5737, Scf00054.g5740, Scf00054.g5769, Scf00055.g5803, Scf00055.g5849, Scf00056.g5868, Scf00056.g5871, Scf00056.g5896, Scf00056.g5911, Scf00056.g5918, Scf00056.g5919, Scf00056.g5928, Scf00056.g5937, Scf00057.g5994, Scf00058.g6007, Scf00059.g6121, Scf00059.g6122, Scf00059.g6128, Scf00060.g6154,
Scf00060.g6155, Scf00060.g6156, Scf00060.g6176, Scf00060.g6202, Scf00064.g6446, Scf00066.g6536, Scf00066.g6546, Scf00068.g6709, Scf00072.g6888, Scf00073.g6937, Scf00074.g6972, Scf00074.g6984, Scf00074.g6985, Scf00076.g7092, Scf00076.g7116, Scf00076.g7123, Scf00076.g7124, Scf00078.g7227, Scf00078.g7228, Scf00078.g7259, Scf00079.g7299, Scf00079.g7301, Scf00080.g7346, Scf00080.g7366, Scf00080.g7371,
Scf00080.g7372, Scf00082.g7452, Scf00082.g7507, Scf00082.g7511, Scf00082.g7514, Scf00082.g7523, Scf00083.g7573, Scf00083.g7574, Scf00084.g7627, Scf00086.g7685, Scf00086.g7686, Scf00087.g7747, Scf00087.g7748, Scf00088.g7794, Scf00088.g7795, Scf00090.g7939, Scf00093.g8076, Scf00093.g8077, Scf00093.g8082, Scf00093.g8097, Scf00094.g8130, Scf00096.g8237, Scf00096.g8284, Scf00097.g8330, Scf00098.g8381,
Scf00099.g8418, Scf00101.g8503, Scf00104.g8653, Scf00105.g8716, Scf00105.g8732, Scf00105.g8734, Scf00106.g8753, Scf00106.g8775, Scf00107.g8800, Scf00108.g8843, Scf00108.g8851, Scf00108.g8869, Scf00108.g8874, Scf00108.g8876, Scf00110.g8951, Scf00111.g9006, Scf00111.g9008, Scf00112.g9064, Scf00112.g9083, Scf00113.g9105, Scf00115.g9204, Scf00116.g9267, Scf00117.g9282, Scf00117.g9283, Scf00117.g9288,
Scf00118.g9357, Scf00118.g9381, Scf00119.g9396, Scf00120.g9423, Scf00120.g9424, Scf00121.g9493, Scf00121.g9494, Scf00122.g9530, Scf00126.g9714, Scf00126.g9746, Scf00127.g9789, Scf00127.g9790, Scf00128.g9826, Scf00129.g9847, Scf00132.g10000, Scf00132.g9961, Scf00132.g9976, Scf00132.g9982, Scf00132.g9999, Scf00133.g10027, Scf00133.g10028, Scf00137.g10155, Scf00137.g10156, Scf00139.g10216, Scf00141.g10318,
Scf00141.g10319, Scf00142.g10358, Scf00143.g10385, Scf00145.g10441, Scf00146.g10489, Scf00149.g10591, Scf00151.g10680, Scf00151.g10695, Scf00151.g10696, Scf00152.g10719, Scf00153.g10738, Scf00153.g10745, Scf00153.g10767, Scf00153.g10768, Scf00155.g10807, Scf00155.g10826, Scf00156.g10864, Scf00157.g10904, Scf00157.g10921, Scf00158.g10948, Scf00160.g11043, Scf00163.g11150, Scf00166.g11266, Scf00169.g11355, Scf00169.g11362,
Scf00169.g11363, Scf00170.g11410, Scf00170.g11430, Scf00173.g11500, Scf00175.g11557, Scf00179.g11647, Scf00179.g11657, Scf00185.g11806, Scf00186.g11836, Scf00186.g11841, Scf00187.g11876, Scf00187.g11904, Scf00190.g11964, Scf00190.g11965, Scf00190.g11977, Scf00190.g11983, Scf00190.g12003, Scf00192.g12063, Scf00192.g12070, Scf00194.g12129, Scf00197.g12252, Scf00198.g12266, Scf00198.g12268, Scf00199.g12296, Scf00200.g12327,
Scf00200.g12349, Scf00203.g12449, Scf00208.g12604, Scf00211.g12689, Scf00211.g12703, Scf00212.g12729, Scf00212.g12743, Scf00213.g12755, Scf00213.g12756, Scf00213.g12767, Scf00215.g12847, Scf00221.g13015, Scf00221.g13016, Scf00221.g13017, Scf00221.g13020, Scf00221.g13021, Scf00224.g13097, Scf00226.g13156, Scf00227.g13185, Scf00229.g13231, Scf00229.g13241, Scf00233.g13364, Scf00234.g13391, Scf00237.g13480, Scf00238.g13509,
Scf00238.g13514, Scf00240.g13542, Scf00251.g13810, Scf00253.g13854, Scf00253.g13855, Scf00255.g13918, Scf00260.g14024, Scf00264.g14121, Scf00265.g14142, Scf00268.g14229, Scf00271.g14314, Scf00272.g14328, Scf00274.g14377, Scf00275.g14388, Scf00275.g14395, Scf00275.g14396, Scf00276.g14415, Scf00277.g14449, Scf00282.g14582, Scf00286.g14695, Scf00288.g14736, Scf00288.g14737, Scf00288.g14740, Scf00293.g14826, Scf00299.g14979,
Scf00303.g15069, Scf00303.g15079, Scf00303.g15082, Scf00303.g15083, Scf00309.g15197, Scf00313.g15254, Scf00313.g15255, Scf00314.g15282, Scf00320.g15404, Scf00321.g15418, Scf00327.g15557, Scf00331.g15629, Scf00331.g15640, Scf00331.g15646, Scf00332.g15660, Scf00336.g15748, Scf00337.g15771, Scf00338.g15782, Scf00339.g15794, Scf00339.g15803, Scf00341.g15851, Scf00348.g15981, Scf00348.g15982, Scf00348.g15983, Scf00351.g16066,
Scf00353.g16105, Scf00354.g16131, Scf00355.g16144, Scf00371.g16456, Scf00373.g16483, Scf00374.g16503, Scf00376.g16546, Scf00377.g16568, Scf00379.g16609, Scf00380.g16634, Scf00380.g16635, Scf00382.g16684, Scf00382.g16685, Scf00387.g16753, Scf00387.g16754, Scf00392.g16852, Scf00392.g16854, Scf00393.g16873, Scf00400.g17023, Scf00401.g17035, Scf00409.g17177, Scf00410.g17187, Scf00412.g17219, Scf00412.g17220, Scf00412.g17224,
Scf00412.g17225, Scf00415.g17268, Scf00417.g17327, Scf00419.g17363, Scf00420.g17370, Scf00422.g17395, Scf00425.g17450, Scf00427.g17484, Scf00428.g17489, Scf00428.g17490, Scf00429.g17515, Scf00430.g17530, Scf00432.g17563, Scf00437.g17666, Scf00443.g17759, Scf00448.g17857, Scf00448.g17858, Scf00455.g17967, Scf00472.g18225, Scf00474.g18260, Scf00481.g18367, Scf00488.g18500, Scf00511.g18833, Scf00511.g18834, Scf00512.g18838,
Scf00536.g19155, Scf00536.g19164, Scf00543.g19269, Scf00546.g19307, Scf00556.g19412, Scf00564.g19505, Scf00568.g19552, Scf00574.g19646, Scf00575.g19671, Scf00577.g19689, Scf00586.g19786, Scf00586.g19796, Scf00590.g19841, Scf00599.g19941, Scf00602.g19966, Scf00606.g20014, Scf00606.g20023, Scf00606.g20024, Scf00613.g20090, Scf00627.g20216, Scf00628.g20225, Scf00634.g20299, Scf00635.g20305, Scf00641.g20363, Scf00648.g20449,
Scf00654.g20501, Scf00655.g20513, Scf00655.g20514, Scf00656.g20532, Scf00661.g20584, Scf00671.g20683, Scf00674.g20712, Scf00677.g20729, Scf00709.g21023, Scf00710.g21033, Scf00715.g21068, Scf00719.g21110, Scf00721.g21138, Scf00729.g21215, Scf00729.g21220, Scf00731.g21235, Scf00740.g21313, Scf00740.g21314, Scf00749.g21397, Scf00750.g21410, Scf00750.g21411, Scf00750.g21413, Scf00754.g21450, Scf00768.g21580, Scf00768.g21581,
Scf00769.g21593, Scf00773.g21634, Scf00773.g21637, Scf00780.g21682, Scf00787.g21760, Scf00787.g21761, Scf00789.g21780, Scf00789.g21781, Scf00791.g21790, Scf00801.g21878, Scf00802.g21891, Scf00803.g21898, Scf00809.g21938, Scf00812.g21955, Scf00812.g21957, Scf00827.g22069, Scf00830.g22082, Scf00832.g22092, Scf00877.g22427, Scf00886.g22491, Scf00889.g22509, Scf00895.g22560, Scf00897.g22582, Scf00899.g22586, Scf00901.g22602,
Scf00902.g22607, Scf00906.g22626, Scf00906.g22631, Scf00906.g22632, Scf00907.g22637, Scf00909.g22648, Scf00909.g22649, Scf00911.g22669, Scf00924.g22751, Scf00926.g22763, Scf00927.g22773, Scf00941.g22845, Scf00941.g22846, Scf00969.g23030, Scf00977.g23071, Scf00979.g23089, Scf00990.g23153, Scf01003.g23206, Scf01006.g23221, Scf01019.g23293, Scf01025.g23326, Scf01048.g23452, Scf01089.g23670, Scf01133.g23861, Scf01153.g23967,
Scf01153.g23968, Scf01157.g23986, Scf01157.g23987, Scf01171.g24036, Scf01183.g24075, Scf01186.g24084, Scf01195.g24119, Scf01202.g24146, Scf01202.g24147, Scf01205.g24157, Scf01220.g24211, Scf01222.g24216, Scf01235.g24257, Scf01280.g24395, Scf01281.g24400
